# Photosynthesis - antenna proteins - Tarenaya hassleriana (spider flower)
KEGG pathway thj00196
Organism: Tarenaya hassleriana (spider flower) (Eukaryotes > Plants > Eudicots > Caper family)
Genes are placed on KEGG's reference pathway by orthology. The organism may not use every step.
Class: Metabolism > Energy metabolism

Genes
104824586: chlorophyll a-b binding protein 6, chloroplastic [K08907]
104807553: chlorophyll a-b binding protein 7, chloroplastic isoform X1 [K08908]
104808113: photosystem I chlorophyll a/b-binding protein 6, chloroplastic [K08908]
104819019: chlorophyll a-b binding protein 8, chloroplastic [K08909]
104822450: photosystem I chlorophyll a/b-binding protein 3-1, chloroplastic-like [K08909]
104821416: chlorophyll a-b binding protein 4, chloroplastic-like isoform X1 [K08910]
104819448: chlorophyll a-b binding protein 4, chloroplastic [K08910]
104818262: chlorophyll a-b binding protein 4, chloroplastic-like [K08910]
104812574: photosystem I chlorophyll a/b-binding protein 5, chloroplastic [K08911]
104812662: chlorophyll a-b binding protein 1, chloroplastic-like [K08912]
104820637: chlorophyll a-b binding protein 1, chloroplastic isoform X1 [K08912]
104826622: chlorophyll a-b binding protein 5, chloroplastic [K08913]
104799908: chlorophyll a-b binding protein 3, chloroplastic [K08914]
104827056: chlorophyll a-b binding protein CP29.1, chloroplastic [K08915]
104824589: chlorophyll a-b binding protein CP29.3, chloroplastic [K08915]
104806475: chlorophyll a-b binding protein CP26, chloroplastic-like [K08916]
104815606: chlorophyll a-b binding protein CP26, chloroplastic [K08916]
104808189: chlorophyll a-b binding protein CP24 10B, chloroplastic [K08917]
104812448: chlorophyll a-b binding protein CP24 10A, chloroplastic-like isoform X1 [K08917]
104812020: chlorophyll a-b binding protein of LHCII type 1 [K14172]
